A KEGG organism pathway
Organism: Bucephala clangula (common goldeneye) (Eukaryotes > Animals > Birds > Anseriformes)
The steps and any description are KEGG's general ones. This genome's genes are matched to them by orthology.
Only part of this genome's gene assignments is listed here.

Interactions and regulation (reference wiring, genes placed by orthology):
TRHR/LOC308450020 activates GNA11 group (GNA11, GNB1, GNB5, GNG5, GNG12, LOC308455252, LOC308455210, LOC308443627).
GNA11 group activates PLCB2/PLCB4/PLCB1.
3',5'-Cyclic GMP activates PRKG2/LOC308455962.
CRH/LOC308450102 activates CRHR2.
CRHR2 activates GNA11 group, GNAI1 group (GNAI1, GNAI2, GNAI3, GNB1, GNB5, GNG5, GNG12, LOC308455210, LOC308443627) and GNAS group (GNAS, GNB1, GNB5, GNG5, GNG12, LOC308455210, LOC308443627).
GNAS group activates ADCY1 group (ADCY1, ADCY2, ADCY5, LOC308440628).
ADCY1 group activates 3',5'-Cyclic AMP.
3',5'-Cyclic AMP activates PRKACB.
GNAI1 group inhibits ADCY1 group.
SSTR2/SSTR4 activates GNAI1 group.
LOC308447921/LOC308447929/LOC308454152 activates GNA11 group and GNAS group.
L-Noradrenaline/L-Adrenaline activates ADRA1B/ADRA1D, ADRA2B/ADRA2C and ADRB1.
ADRB1 activates GNAS group and GNAI1 group.
ADRA2B/ADRA2C activates GNAI1 group.
ADRA1B/ADRA1D activates GNA11 group.
Dopamine activates DRD1 and DRD4.
DRD4 activates GNAI1 group.
DRD1 activates GNAS group.
DRD1 activates GNA11 group.
AGTR1 activates GNA11 group.
AGTR2 activates GNAI1 group.
GNAI1 group activates NOS1.
MCHR2 activates GNA11 group and GNAI1 group.
OXTR activates GNA11 group.
AVPR1A/AVPR1B activates GNAS group.
IGF1/IGF2 activates IGF1R.
IGF1R activates IRS1.
IRS1 activates PIK3CB group (PIK3CB, PIK3CA, PIK3CD, PIK3R2, PIK3R1, LOC308446889).
beta-Endorphin activates OPRD1/OPRM1.
OPRD1/OPRM1 activates GNA11 group and GNAI1 group.
GHR activates JAK2.
JAK2 activates LOC308452888.
CGA activates LOC308457151.
LOC308457151 activates GNAS group and GNA11 group.
alpha-Melanotropin/beta-Melanotropin/gamma-Melanotropin activates MC4R.
MC4R activates GNAS group, GNAI1 group and GNA11 group.
Corticotropin activates MC4R.
3',5'-Cyclic AMP activates RAPGEF3/RAPGEF4.
GUCY2C activates 3',5'-Cyclic GMP.
PRL/LOC308442017 activates PRLR.
PRLR activates JAK2.
JAK2 activates STAT3/LOC308452888.
Triiodothyronine activates THRB.
Triiodothyronine activates ITGAV/ITGB3.
ITGAV/ITGB3 activates PLCB2/PLCB4/PLCB1 and SRC.
Thyroxine activates ITGAV/ITGB3.
Estradiol-17beta activates ESR1.
ESR1 activates SRC.
SRC activates PIK3CB group.
PTH1R/LOC308452941 activates GNA11 group and GNAS group.
LEPR activates JAK2.

Genes:
PIK3CB (308447409): phosphatidylinositol-4,5-bisphosphate 3-kinase catalytic subunit alpha/beta/delta [K00922; EC 2.7.1.153]
PIK3CA (308447446): phosphatidylinositol-4,5-bisphosphate 3-kinase catalytic subunit alpha/beta/delta [K00922; EC 2.7.1.153]
PIK3CD (308452034): phosphatidylinositol-4,5-bisphosphate 3-kinase catalytic subunit alpha/beta/delta [K00922; EC 2.7.1.153]
DIO1 (308446733): type I thyroxine 5'-deiodinase [K01562; EC 1.21.99.4]
LOC308446889 (308446889): phosphoinositide-3-kinase regulatory subunit alpha/beta/delta [K02649]
PIK3R2 (308453398): phosphoinositide-3-kinase regulatory subunit alpha/beta/delta [K02649]
PIK3R1 (308454916): phosphoinositide-3-kinase regulatory subunit alpha/beta/delta [K02649]
ADRA1B (308449237): adrenergic receptor alpha-1B [K04136]
ADRA1D (308442565): adrenergic receptor alpha-1D [K04137]
ADRA2B (308453598): adrenergic receptor alpha-2B [K04139]
ADRA2C (308443182): adrenergic receptor alpha-2C [K04140]
ADRB1 (308445837): adrenergic receptor beta-1 [K04141]
DRD1 (308449170): dopamine receptor D1 [K04144]
DRD4 (308444280): dopamine receptor D4 [K04147]
AGTR1 (308447157): angiotensin II receptor type 1 [K04166]
AGTR2 (308448708): angiotensin II receptor type 2 [K04167]
MC4R (308440872): melanocortin 4 receptor [K04202]
OPRD1 (308452350): delta-type opioid receptor [K04213]
OPRM1 (308456691): mu-type opioid receptor [K04215]
SSTR2 (308450837): somatostatin receptor 2 [K04218]
SSTR4 (308457258): somatostatin receptor 4 [K04220]
AVPR1A (308441996): arginine vasopressin receptor 1A [K04226]
AVPR1B (308452770): arginine vasopressin receptor 1B [K04227]
OXTR (308447579): oxytocin receptor [K04229]
LOC308457151 (308457151): lutropin-choriogonadotropic hormone receptor [K04248]
LOC308447921 (308447921): gonadotropin-releasing hormone receptor [K04280]
LOC308447929 (308447929): gonadotropin-releasing hormone receptor [K04280]
LOC308454152 (308454152): gonadotropin-releasing hormone receptor [K04280]
TRHR (308441513): thyrotropin-releasing hormone receptor [K04282]
LOC308450020 (308450020): thyrotropin-releasing hormone receptor [K04282]
PRKACB (308446870): protein kinase A [K04345; EC 2.7.11.11]
GNG12 (308446989): guanine nucleotide-binding protein G(I)/G(S)/G(O) subunit gamma-12 [K04347]
RAPGEF4 (308445309): Rap guanine nucleotide exchange factor 4 [K04351]
JAK2 (308454902): Janus kinase 2 [K04447; EC 2.7.10.2]
INS (308444561): insulin [K04526]
GNB1 (308451800): guanine nucleotide-binding protein G(I)/G(S)/G(T) subunit beta-1 [K04536]
GNB5 (308448185): guanine nucleotide-binding protein subunit beta-5 [K04539]
GNG5 (308446770): guanine nucleotide-binding protein G(I)/G(S)/G(O) subunit gamma-5 [K04542]
LOC308455210 (308455210): guanine nucleotide-binding protein G(I)/G(S)/G(O) subunit gamma-10 [K04545]
LOC308443627 (308443627): guanine nucleotide-binding protein G(I)/G(S)/G(O) subunit gamma-11 [K04546]
CRHR2 (308443608): corticotropin releasing hormone receptor 2 [K04579]
PTH1R (308443847): parathyroid hormone receptor 1 [K04585]
LOC308452941 (308452941): parathyroid hormone receptor 1 [K04585]
GNAI1 (308441776): guanine nucleotide-binding protein G(i) subunit alpha [K04630]
GNAI2 (308447650): guanine nucleotide-binding protein G(i) subunit alpha [K04630]
GNAI3 (308452670): guanine nucleotide-binding protein G(i) subunit alpha [K04630]
GNAS (308450296): guanine nucleotide-binding protein G(s) subunit alpha [K04632]
LOC308455252 (308455252): guanine nucleotide-binding protein G(q) subunit alpha [K04634]
GNA11 (308453227): guanine nucleotide-binding protein subunit alpha-11 [K04635]
GNA13 (308450953): guanine nucleotide-binding protein subunit alpha-13 [K04639]
AMH (308453279): anti-mullerian hormone [K04665]
BMPR1A (308446313): bone morphogenetic protein receptor type-1A [K04673; EC 2.7.11.30]
SMAD1 (308442908): mothers against decapentaplegic homolog 1 [K04676]
STAT3 (308453179): signal transducer and activator of transcription 3 [K04692]
MCHR2 (308451883): melanin-concentrating hormone receptor 2 [K05054]
LEPR (308446488): leptin receptor [K05062]
GHR (308455349): growth hormone receptor [K05080]
PRLR (308455216): prolactin receptor [K05081]
IGF1R (308448146): insulin-like growth factor 1 receptor [K05087; EC 2.7.10.1]
POMC (308456879): proopiomelanocortin [K05228]
FSHB (308444665): follitropin subunit beta [K05250]
CRH (308441048): corticotropin-releasing hormone [K05256]
LOC308450102 (308450102): corticotropin-releasing hormone [K05256]
GCG (308445509): glucagon [K05259]
MLNR (308445828): motilin receptor [K05266]
LOC308442017 (308442017): prolactin [K05439]
PRL (308443882): prolactin [K05439]
IGF1 (308442049): insulin-like growth factor 1 [K05459]
SRC (308449992): tyrosine-protein kinase Src [K05704; EC 2.7.10.2]
PLCB2 (308445179): phosphatidylinositol phospholipase C, beta [K05858; EC 3.1.4.11]
PLCB4 (308452901): phosphatidylinositol phospholipase C, beta [K05858; EC 3.1.4.11]
PLCB1 (308457239): phosphatidylinositol phospholipase C, beta [K05858; EC 3.1.4.11]
ITGAV (308445318): integrin alpha V [K06487]
ITGB3 (308453067): integrin beta 3 [K06493]
ADIPOR2 (308442350): adiponectin receptor [K07297]
ADIPOR1 (308452658): adiponectin receptor [K07297]
STK11 (308453263): serine/threonine-protein kinase 11 [K07298; EC 2.7.11.1]
RAPGEF3 (308454029): Rap guanine nucleotide exchange factor 3 [K08014]
ADCY1 (308444049): adenylate cyclase 1 [K08041; EC 4.6.1.1]
ADCY2 (308441224): adenylate cyclase 2 [K08042; EC 4.6.1.1]
LOC308440628 (308440628): adenylate cyclase 3 [K08043; EC 4.6.1.1]
ADCY5 (308445796): adenylate cyclase 5 [K08045; EC 4.6.1.1]
SLC16A10 (308440563): MFS transporter, MCT family, solute carrier family 16 (monocarboxylic acid transporters), member 10 [K08187]
THRB (308443866): thyroid hormone receptor beta [K08362]
CGA (308457030): glycoprotein hormones alpha chain [K08522]
ESR1 (308457195): estrogen receptor alpha [K08550]
LOC308441808 (308441808): solute carrier organic anion transporter family, member 1C [K08747]
LOC308442308 (308442308): solute carrier organic anion transporter family, member 1C [K08747]
LOC308452888 (308452888): signal transducer and activator of transcription 5B [K11224]
GUCY2C (308441629): heat-stable enterotoxin receptor [K12320; EC 4.6.1.2]
NOS1 (308450334): nitric-oxide synthase, brain [K13240; EC 1.14.13.39]
BMPR1B (308442610): bone morphogenetic protein receptor type-1B [K13578; EC 2.7.11.30]
IGF2 (308444764): insulin-like growth factor 2 [K13769]
SLC40A1 (308445469): solute carrier family 40 (iron-regulated transporter), member 1 [K14685]
IRS1 (308447173): insulin receptor substrate 1 [K16172]
SMAD5 (308449445): mothers against decapentaplegic homolog 5 [K16790]
PRKG2 (308442967): cGMP-dependent protein kinase 2 [K19477; EC 2.7.11.12]
LOC308455962 (308455962): cGMP-dependent protein kinase 2 [K19477; EC 2.7.11.12]

The pathway described above: Hormone signaling - Bucephala clangula (common goldeneye)
KEGG pathway bcla04081
Class: Environmental Information Processing > Signaling molecules and interaction
